KBase model GCF_001605965.1: Valine, leucine and isoleucine biosynthesis
Organism: Pseudomonas koreensis
10 reactions and 8 genes.
The model file names no subsystems; reactions are grouped by the subsystem or pathway that their identifiers have in BiGG, VMH, KEGG or MetaCyc, so a group may be only a fragment of its pathway.

- 2-Aceto-2-hydroxybutanoate ⇌ (R)-3-Hydroxy-3-methyl-2-oxopentanoate in the cytosol. (S)-2-Aceto-2-hydroxybutanoate:NADP+ oxidoreductase (isomerizing) (EC 1.1.1.86, 5.4.99.3), encoded by AYO71_RS25830.
- NADP + 2,3-Dihydroxy-3-methylvalerate ⇌ NADPH + H+ + (R)-3-Hydroxy-3-methyl-2-oxopentanoate in the cytosol. (R)-2,3-Dihydroxy-3-methylpentanoate:NADP+ oxidoreductase (isomerizing) (EC 1.1.1.86), encoded by AYO71_RS25830.
- Pyruvate + L-Valine ⇌ L-Alanine + 3-Methyl-2-oxobutanoate in the cytosol. L-Valine:pyruvate aminotransferase (EC 2.6.1.66), encoded by AYO71_RS25915.
- H2O + Acetyl-CoA + 3-Methyl-2-oxobutanoate → CoA + H+ + 2-Isopropylmalate in the cytosol. acetyl-CoA:3-methyl-2-oxobutanoate C-acetyltransferase (thioester-hydrolysing, carboxymethyl-forming) (EC 2.3.3.13, 4.1.3.12), encoded by AYO71_RS24900.
- 2-Isopropylmalate ⇌ H2O + 2-Isopropylmaleate in the cytosol. 2-Isopropylmalate hydro-lyase (EC 4.2.1.33), encoded by AYO71_RS12410 or AYO71_RS12405 or (AYO71_RS12410 and AYO71_RS12405).
- 3-Isopropylmalate ⇌ H2O + 2-Isopropylmaleate in the cytosol. 3-Isopropylmalate hydro-lyase (EC 4.2.1.33), encoded by AYO71_RS12410 or AYO71_RS12405 or (AYO71_RS12410 and AYO71_RS12405).
- NAD + 3-Isopropylmalate ⇌ NADH + H+ + 2-isopropyl-3-oxosuccinate in the cytosol. 3-Isopropylmalate:NAD+ oxidoreductase (EC 1.1.1.85), encoded by AYO71_RS12420.
- H2O + NAD + L-Isoleucine ⇌ NADH + NH3 + H+ + 3MOP in the cytosol. L-Isoleucine:NAD+ oxidoreductase(deaminating) (EC 1.4.1.9), encoded by AYO71_RS07335.
- 2,3-Dihydroxy-3-methylvalerate → H2O + 3MOP in the cytosol. (R)-2,3-Dihydroxy-3-methylpentanoate hydro-lyase (EC 4.2.1.9), encoded by AYO71_RS01730.
- NADP + 2,3-Dihydroxy-isovalerate ⇌ NADPH + H+ + 2-Oxo-3-hydroxyisovalerate in the cytosol. (R)-2,3-Dihydroxy-3-methylbutanoate:NADP+ oxidoreductase (isomerizing) (EC 1.1.1.86), encoded by AYO71_RS25830.